Target: Pum2
Organism: Rattus norvegicus (translated from human by orthology)
Evidence: text mining, prediction, high-throughput screens or automatic expansion of pathway diagrams; not curated as such by hand
Identifier: D3ZQL8

Text-mined or predicted regulation:
Phosphorylation at Ser181 by Cdk2 [KEA; PMID 17570479]; Rps6ka3 [KEA; PMID 17570479]